Organism: Arabidopsis lyrata
Source: PlantRegMap
Method: promoter scan with the factor's binding motif, no further support

Genes with the motif in their promoter (438):
311240, 311790, 312224, 313369, 314116, 314206, 314948, 314966, 315039, 315184, 317046, 318525, 318977, 319184, 319381, 320700, 322382, 322448, 323258, 323436, 323992, 324657, 324725, 324760, 324761,
327036, 328817, 329065, 329112, 333558, 333980, 334084, 334090, 335795, 337343, 340509, 340965, 342687, 343052, 343446, 346013, 347008, 347221, 347223, 347712, 349542, 352687, 352812, 353011, 353562,
355779, 356293, 356885, 357101, 358858, 359610, 470098, 470161, 470323, 470386, 470656, 470704, 471053, 471087, 471340, 471467, 471533, 471542, 471555, 471669, 471749, 471924, 471925, 472130, 472158,
472805, 472924, 473278, 473366, 473563, 473593, 473646, 473664, 473911, 474062, 474413, 474701, 475177, 475237, 475311, 475736, 476229, 476243, 476988, 477038, 477051, 477053, 477201, 477244, 477249,
477251, 477306, 477329, 477351, 477379, 477490, 477523, 477806, 477952, 477964, 478227, 478229, 478326, 478590, 478591, 478841, 478877, 478943, 478973, 479007, 479428, 479515, 479518, 479647, 479648,
479868, 479923, 479989, 480003, 480339, 480348, 480586, 480636, 480637, 480882, 480940, 481043, 481450, 481588, 481867, 481882, 482168, 482182, 482270, 482608, 483032, 483048, 483215, 483376, 483704,
483814, 483950, 483960, 484022, 484026, 484032, 484065, 484308, 484562, 485035, 485057, 485385, 485507, 485548, 485582, 485646, 485723, 485786, 485833, 485852, 485876, 486060, 486062, 486074, 486194,
486235, 486240, 486635, 486781, 486816, 486833, 487077, 487089, 487479, 487613, 487837, 487896, 488129, 488158, 488326, 488450, 488743, 488814, 488888, 489019, 489025, 489047, 489175, 489189, 489493,
489725, 490155, 490495, 490543, 490648, 490753, 490976, 491082, 491183, 491213, 491730, 491781, 491875, 491906, 491950, 491951, 492139, 492153, 492198, 492259, 492327, 492391, 492523, 493009, 493257,
493294, 493634, 493768, 493781, 493828, 493852, 493880, 494258, 494340, 494490, 495179, 495191, 495214, 495215, 495325, 495585, 495722, 495790, 495841, 495855, 495856, 496014, 496103, 496269, 496352,
496497, 496502, 496694, 496946, 496977, 887477, 887627, 887734, 888142, 888198, 891186, 891274, 891414, 891555, 891581, 891735, 893562, 894266, 894583, 894965, 894977, 896301, 896727, 897213, 897697,
897698, 897920, 898355, 898687, 898691, 898699, 898746, 899270, 900610, 901295, 902116, 902246, 902899, 903316, 903317, 903921, 904675, 905516, 905519, 905521, 905526, 905846, 906179, 907919, 907997,
908621, 908622, 908906, 909249, 909796, 909883, 909946, 910083, 910236, 910293, 910961, 911192, 911263, 911457, 912819, 914174, 914792, 915734, 916168, 916865, 917300, 919108, 919112, 919129, 919162,
919768, 920317, 920338, 920640, 920678, 921217, 922228, 922245, 922436, 923914, 924173, 924612, 925128, 925843, 925876, 926295, 926333, 926394, 926533, 926577, 926580, 927009, 927037, 927178, 927503,
927505, 928101, 928513, 928811, 929227, 929544, 929616, 929662, 930204, 930222, 930762, 930998, 931039, 931062, 931750, 932703, 932859, 933307, 933817, 933875, 934162, 934539, 934672, 935757, 935763,
936201, 936415, 936544, 936577, 938718, 938721, 938899, 939045, 939046, 939308, 939479, 939693, 939759, 940017, 940326, 940341, 940511, 940531, 940598, 940600, 940604, 940648, 940796, 941059, 941505,
941545, 942151, 942505, 943434, 943624, 944084, 944085, 944655, 944690, 944713, 944827, 945353, 945414, 946000, 946262, 946413, 946614, 946917, 947028, 947056, 947396, 947463, 947835, 948026, 948332,
948342, 948513, 949628, 949658, 949914, 950101, 950964, 951516, 952026, 952027, 952051, 952450, 952614

Regulon: 338960 targets
